Organism: Brassica rapa
Source: MapMan bin assignment (PLAZA 5.0)

Genes assigned to this bin (1):
- BraA01t03978Z

MapMan bin: RNA processing > organelle machinery > RNA modification > C-to-U RNA editing > PPR-type RNA editing factor activities > RNA editing factor (CREF3)
Identifier: 16.11.3.3.4.33
Parent bin: RNA processing > organelle machinery > RNA modification > C-to-U RNA editing > PPR-type RNA editing factor activities
